Organism: Staphylococcus simiae CCM 7213 = CCUG 51256. Proteins placed by automatic annotation (unreviewed entries).

Sub-pathway: 7,8-dihydroneopterin triphosphate from GTP
Step 1 of 1: GTP cyclohydrolase I (EC 3.5.4.16). Genes: folE2 (SS7213T_00219, G5JF52)
  GTP + H2O = 7,8-dihydroneopterin 3'-triphosphate + formate + H(+) [RHEA:17473]

Pathway: 7,8-dihydroneopterin triphosphate biosynthesis (cofactor biosynthesis) in Staphylococcus simiae CCM 7213 = CCUG 51256.
